Glycolysis in Patagioenas fasciata monilis

Class: Carbohydrate degradation. Proteins placed by automatic annotation (unreviewed entries).

Sub-pathway: D-glyceraldehyde 3-phosphate and glycerone phosphate from D-glucose
Step 1 of 4: hexokinase (EC 2.7.1.1); glucokinase (EC 2.7.1.2). Genes: AV530_016062 (A0A1V4KJY4), AV530_001507 (A0A1V4KR11)
  D-glucose + ATP = D-glucose 6-phosphate + ADP + H(+) [RHEA:17825]
  a D-hexose + ATP = a D-hexose 6-phosphate + ADP + H(+) [RHEA:22740]
Step 1 of 4: hexokinase (EC 2.7.1.1); glucokinase (EC 2.7.1.2). Genes: AV530_016061 (A0A1V4KLQ7), AV530_001509 (A0A1V4KR13)
  D-glucose + ATP = D-glucose 6-phosphate + ADP + H(+) [RHEA:17825]
  a D-hexose + ATP = a D-hexose 6-phosphate + ADP + H(+) [RHEA:22740]
  D-fructose + ATP = D-fructose 6-phosphate + ADP + H(+) [RHEA:16125]
Step 1 of 4: hexokinase (EC 2.7.1.1); glucokinase (EC 2.7.1.2); mannokinase (EC 2.7.1.7). Genes: GCK (AV530_004043, A0A1V4KHD1), HK3 (AV530_008052, A0A1V4KU51)
  D-glucose + ATP = D-glucose 6-phosphate + ADP + H(+) [RHEA:17825]
  a D-hexose + ATP = a D-hexose 6-phosphate + ADP + H(+) [RHEA:22740]
  D-fructose + ATP = D-fructose 6-phosphate + ADP + H(+) [RHEA:16125]
  D-mannose + ATP = D-mannose 6-phosphate + ADP + H(+) [RHEA:11028]
Step 2 of 4: glucose-6-phosphate isomerase (EC 5.3.1.9). Genes: GPI (AV530_014953, A0A1V4K0M6)
  alpha-D-glucose 6-phosphate = beta-D-fructose 6-phosphate [RHEA:11816]
Step 3 of 4: 6-phosphofructokinase (EC 2.7.1.11). Genes: AV530_008384 (A0A1V4JI76), PFKP (AV530_011776, A0A1V4KLL1), TRA2B (AV530_009028, A0A1V4KQT6), AV530_009030 (A0A1V4KQW1), AV530_009029 (A0A1V4KQW3)
  beta-D-fructose 6-phosphate + ATP = beta-D-fructose 1,6-bisphosphate + ADP + H(+) [RHEA:16109]
Step 4 of 4: fructose-bisphosphate aldolase (EC 4.1.2.13). Genes: ALDOB (AV530_019241, A0A1V4JA08), SPAG5 (AV530_003415, A0A1V4K2D1)
  beta-D-fructose 1,6-bisphosphate = D-glyceraldehyde 3-phosphate + dihydroxyacetone phosphate [RHEA:14729]

Sub-pathway: D-glyceraldehyde 3-phosphate from glycerone phosphate
Step 1 of 1: triose-phosphate isomerase (EC 5.3.1.1); methylglyoxal synthase (EC 4.2.3.3). Genes: TPI1 (AV530_012396, A0A1V4JAL7)
  D-glyceraldehyde 3-phosphate = dihydroxyacetone phosphate [RHEA:18585]
  dihydroxyacetone phosphate = methylglyoxal + phosphate [RHEA:17937]

Sub-pathway: pyruvate from D-glyceraldehyde 3-phosphate
Step 1 of 5: glyceraldehyde-3-phosphate dehydrogenase (phosphorylating) (EC 1.2.1.12); glyceraldehyde-3-phosphate dehydrogenase (NAD(P)(+)) (phosphorylating) (EC 1.2.1.59). Genes: GAPDH (AV530_012417, A0A1V4JB76)
  D-glyceraldehyde 3-phosphate + phosphate + NAD(+) = (2R)-3-phospho-glyceroyl phosphate + NADH + H(+) [RHEA:10300]
  S-nitroso-L-cysteinyl-[GAPDH] + L-cysteinyl-[protein] = L-cysteinyl-[GAPDH] + S-nitroso-L-cysteinyl-[protein] [RHEA:66684]
Step 2 of 5: phosphoglycerate kinase (EC 2.7.2.3). Genes: PGK1 (AV530_003629, A0A1V4KYA4)
  (2R)-3-phosphoglycerate + ATP = (2R)-3-phospho-glyceroyl phosphate + ADP [RHEA:14801]
Step 4 of 5: phosphopyruvate hydratase (EC 4.2.1.11). Genes: AV530_015440 (A0A1V4IDL3), ENO1 (AV530_011300, A0A1V4KNU2)
  (2R)-2-phosphoglycerate = phosphoenolpyruvate + H2O [RHEA:10164]
Step 5 of 5: pyruvate kinase (EC 2.7.1.40). Genes: PKM (AV530_019259, A0A1V4JCF1)
  pyruvate + ATP = phosphoenolpyruvate + ADP + H(+) [RHEA:18157]

Not placed at a step:
Other members. Genes: ENO2 (AV530_012394, A0A1V4JAU6), ENO4 (AV530_015646, A0A1V4KID4)
